L-kynurenine degradation in Viridibacillus arenosi FSL R5-213

Class: Amino-acid degradation. Proteins placed by automatic annotation (unreviewed entries).

Sub-pathway: L-alanine and anthranilate from L-kynurenine
Step 1 of 1: kynureninase (EC 3.7.1.3). Genes: kynU (C176_18437, W4ENX7)
  L-kynurenine + H2O = anthranilate + L-alanine + H(+) [RHEA:16813]
  3-hydroxy-L-kynurenine + H2O = 3-hydroxyanthranilate + L-alanine + H(+) [RHEA:25143]
